Molybdopterin biosynthesis in Vespula vulgaris

Class: Cofactor biosynthesis. Proteins placed by automatic annotation (unreviewed entries).

Member: molybdopterin synthase (EC 2.8.1.12). Genes: Mocs2 (HZH66_007073, A0A834K2T1)
  2 [molybdopterin-synthase sulfur-carrier protein]-C-terminal-Gly-aminoethanethioate + cyclic pyranopterin phosphate + H2O = molybdopterin + 2 [molybdopterin-synthase sulfur-carrier protein]-C-terminal Gly-Gly + 2 H(+) [RHEA:26333]
Member: molybdopterin molybdotransferase (EC 2.10.1.1); molybdopterin adenylyltransferase (EC 2.7.7.75). Genes: HZH66_004373 (A0A834NDQ0)
  adenylyl-molybdopterin + molybdate = Mo-molybdopterin + AMP + H(+) [RHEA:35047]
  molybdopterin + ATP + H(+) = adenylyl-molybdopterin + diphosphate [RHEA:31331]
